# Glyoxylate and dicarboxylate metabolism - Acidipropionibacterium jensenii
KEGG pathway aji00630
Organism: Acidipropionibacterium jensenii (Prokaryotes > Bacteria > Actinomycetota > Acidipropionibacterium)
The steps and any description are KEGG's general ones. This genome's genes are matched to them by orthology.
Only part of this genome's gene assignments is listed here.
Class: Metabolism > Carbohydrate metabolism

[Glyoxylate cycle (module M00012, partly present)]
Step 1: Acetyl-CoA + Oxaloacetate <=> Citrate. Citrate + CoA <=> Acetyl-CoA + H2O + Oxaloacetate (R00351, EC 2.3.3.1). Catalysed by citrate synthase: C0Z10_05010, C0Z10_13225.
Step 2: Citrate <=> cis-Aconitate. Citrate <=> cis-Aconitate + H2O (R01325, EC 4.2.1.3). Catalysed by aconitate hydratase A / 2-methylisocitrate dehydratase: acnA (C0Z10_07010).
Step 3: cis-Aconitate <=> Isocitrate. Isocitrate <=> cis-Aconitate + H2O (R01900, EC 4.2.1.3). Catalysed by aconitate hydratase A / 2-methylisocitrate dehydratase: acnA.
Step 4: Isocitrate => Glyoxylate. Reaction R00479.
Step 5: Acetyl-CoA + Glyoxylate => (S)-Malate. Reaction R00472 or R00473 then R10612.
Step 6: (S)-Malate <=> Oxaloacetate. (S)-Malate + NAD+ <=> Oxaloacetate + NADH + H+ (R00342, EC 1.1.1.37). Catalysed by malate dehydrogenase: C0Z10_03615.

[Propanoyl-CoA metabolism, propanoyl-CoA => succinyl-CoA (module M00741, partly present)]
Step 1: Propanoyl-CoA => (S)-Methylmalonyl-CoA. ATP + Propanoyl-CoA + HCO3- <=> ADP + Orthophosphate + (S)-Methylmalonyl-CoA (R01859, EC 6.4.1.3). Catalysed by acetyl-CoA/propionyl-CoA/long-chain acyl-CoA carboxylase, biotin carboxylase, biotin carboxyl carrier protein: C0Z10_03700; propionyl-CoA/long-chain acyl-CoA carboxylase carboxyl transferase subunit: C0Z10_03740.
Step 2: (S)-Methylmalonyl-CoA => (R)-Methylmalonyl-CoA. (R)-Methylmalonyl-CoA <=> (S)-Methylmalonyl-CoA (R02765, EC 5.1.99.1). Catalysed by methylmalonyl-CoA/ethylmalonyl-CoA epimerase: mce (C0Z10_05890).
Step 3: (R)-Methylmalonyl-CoA <=> Succinyl-CoA (R00833, EC 5.4.99.2). Catalysed by methylmalonyl-CoA mutase: C0Z10_09275, mutA (C0Z10_09280).

[Further reactions]
* Acetyl-CoA => Acetoacetyl-CoA. 2 Acetyl-CoA <=> CoA + Acetoacetyl-CoA (R00238, EC 2.3.1.9). Catalysed by acetyl-CoA C-acetyltransferase: C0Z10_12695.
* (2S)-Ethylmalonyl-CoA <=> (2R)-Ethylmalonyl-CoA (R09979, EC 5.1.99.1). Catalysed by methylmalonyl-CoA/ethylmalonyl-CoA epimerase: mce.
* 2-Phosphoglycolate => Glycolate. 2-Phosphoglycolate + H2O <=> Glycolate + Orthophosphate (R01334, EC 3.1.3.18). Catalysed by phosphoglycolate phosphatase: C0Z10_07405, C0Z10_09325, C0Z10_10800.
* Glycolate + Oxygen <=> Glyoxylate + Hydrogen peroxide (R00475, EC 1.1.3.15). Catalysed by glycolate dehydrogenase FAD-linked subunit: C0Z10_12890.
* Hydrogen peroxide => Oxygen. 2 Hydrogen peroxide <=> Oxygen + 2 H2O (R00009, EC 1.11.1.6). Catalysed by catalase: C0Z10_02045.
* Glyoxylate + L-Glutamate => 2-Oxoglutarate + Glycine. Glycine + 2-Oxoglutarate <=> Glyoxylate + L-Glutamate (R00372, EC 2.6.1.-). Catalysed by 2-aminoadipate transaminase: C0Z10_13430.
* Glyoxylate => Glycine. L-Alanine + Glyoxylate <=> Pyruvate + Glycine (R00369, EC 2.6.1.-). Catalysed by 2-aminoadipate transaminase: C0Z10_13430.
* Glycine => L-Serine. 5,10-Methylenetetrahydrofolate + Glycine + H2O <=> Tetrahydrofolate + L-Serine (R00945, EC 2.1.2.1). Catalysed by glycine hydroxymethyltransferase: C0Z10_10315.
* Hydroxypyruvate => D-Glycerate. D-Glycerate + NAD+ <=> Hydroxypyruvate + NADH + H+ (R01388, EC 1.1.1.26). Catalysed by glyoxylate reductase: C0Z10_12925.
* Glycine => Ammonia. Glycine + Tetrahydrofolate + NAD+ <=> 5,10-Methylenetetrahydrofolate + Ammonia + CO2 + NADH + H+ (R01221, EC 1.4.1.27). Catalysed by glycine cleavage system P protein (glycine dehydrogenase): gcvP (C0Z10_08550); dihydrolipoyl dehydrogenase: lpdA (C0Z10_06070); glycine cleavage system T protein (aminomethyltransferase): gcvT (C0Z10_08540).
* 2-Oxoglutarate + Glyoxylate => 2-Hydroxy-3-oxoadipate. 2-Hydroxy-3-oxoadipate + CO2 <=> 2-Oxoglutarate + Glyoxylate (R00474, EC 2.2.1.5). Catalysed by multifunctional 2-oxoglutarate metabolism enzyme: kgd (C0Z10_05645).
* Glycolate => Glyoxylate. Glycolate + Acceptor <=> Glyoxylate + Reduced acceptor (R00476, EC 1.1.99.14). Catalysed by glycolate dehydrogenase FAD-linked subunit: C0Z10_12890.
* Glycolate <=> Glyoxylate. Glycolate + NAD+ <=> Glyoxylate + NADH + H+ (R00717, EC 1.1.1.26). Catalysed by glyoxylate reductase: C0Z10_12925.
* L-Glutamate => L-Glutamine. ATP + L-Glutamate + Ammonia <=> ADP + Orthophosphate + L-Glutamine (R00253, EC 6.3.1.2). Catalysed by glutamine synthetase: glnA (C0Z10_08875), glnA (C0Z10_08900).
* D-Glycerate => 2-Phospho-D-glycerate. D-Glycerate + ATP <=> 2-Phospho-D-glycerate + ADP (R08572, EC 2.7.1.165). Catalysed by glycerate 2-kinase: C0Z10_08790, C0Z10_13285.
* Acetate => Acetyl-CoA. ATP + Acetate + CoA <=> AMP + Diphosphate + Acetyl-CoA (R00235, EC 6.2.1.1). Catalysed by acetyl-CoA synthetase: acs (C0Z10_07930), acs (C0Z10_07935).
* N-Formylderivatives => Formate. 10-Formyltetrahydrofolate + H2O <=> Formate + Tetrahydrofolate (R00944, EC 3.5.1.10). Catalysed by formyltetrahydrofolate deformylase: purU (C0Z10_03620).

[Modules complete in this genome]
* Glycine cleavage system (M00621)
